One subsystem of EMBL GEMs Paenibacillus darwinianus Br, a genome-scale metabolic model of Paenibacillus darwinianus Br: 85 reactions and 51 genes.
The model file names no subsystems; reactions are grouped by the subsystem or pathway that their identifiers have in BiGG, VMH, KEGG or MetaCyc, so a group may be only a fragment of its pathway.

reaction | equation | compartment | EC | gene rule | PMID
Adenylate kinase | AMP + ATP ⇌ 2 ADP | cytosol | 2.7.4.3 | WP_036580092.1 | -
Adenylate cyclase | ATP → CAMP + Diphosphate | cytosol | 4.6.1.1 | - | -
3',5'-cyclic-nucleotide phosphodiesterase | CAMP + H2O → AMP + H+ | cytosol | 3.1.4.53 | WP_036584262.1 | -
ATP amine hydrolysis (spontaneous) | ATP + H+ + H2O → ITP + Ammonium | cytosol | 3.5.4.18 | none (spontaneous) | -
Nucleoside-triphosphatase (ITP) | H2O + ITP → H+ + IDP + Phosphate | cytosol | 3.6.1.5 | WP_036580649.1 | -
Nucleoside triphosphate pyrophosphorylase (itp) | H2O + ITP → H+ + IMP + Diphosphate | cytosol | 3.6.1.8 | WP_036582840.1 or WP_036585713.1 | -
Cytidylate kinase (CMP) | ATP + CMP ⇌ ADP + CDP | cytosol | 2.7.4.25 | WP_036582656.1 | -
Nucleoside-diphosphate kinase (ATP:CDP) | ATP + CDP ⇌ ADP + CTP | cytosol | 2.7.4.6 | WP_036580177.1 or WP_036582591.1 | -
Nucleoside-triphosphatase (CTP) | CTP + H2O → CDP + H+ + Phosphate | cytosol | 3.6.1.5 | WP_036580649.1 | -
Pyruvate kinase(4) | CDP + H+ + Phosphoenolpyruvate → CTP + Pyruvate | cytosol | 2.7.1.40 | WP_036584863.1 | -
Nucleoside triphosphate pyrophosphorylase (ctp) | CTP + H2O → CMP + H+ + Diphosphate | cytosol | 3.6.1.8 | WP_036582840.1 or WP_081793469.1 | -
Ribonucleoside-diphosphate reductase (CDP) | CDP + Reduced thioredoxin → DCDP + H2O + Oxidized thioredoxin | cytosol | 1.17.4.1 | WP_036667497.1 or (WP_036581919.1 and WP_036581926.1) | -
Cytidylate kinase (dCMP) | ATP + DCMP ⇌ ADP + DCDP | cytosol | 2.7.4.25 | WP_036582656.1 | -
Nucleoside-diphosphate kinase (ATP:dCDP) | ATP + DCDP ⇌ ADP + DCTP | cytosol | 2.7.4.6 | WP_036580177.1 or WP_036582591.1 | -
Nucleoside triphosphate pyrophosphorylase (dctp) | DCTP + H2O → DCMP + H+ + Diphosphate | cytosol | 3.6.1.65 | WP_036582840.1 or WP_081793469.1 | -
5'-nucleotidase (dCMP) | DCMP + H2O → Deoxycytidine + Phosphate | cytosol | 3.1.3.89 | WP_036583945.1 or WP_036585789.1 | -
Deoxycytidine deaminase | Deoxycytidine + H+ + H2O → Deoxyuridine + Ammonium | cytosol | 3.5.4.5 | WP_051587555.1 | -
Deoxyuridine kinase (ATP:Deoxyuridine) | ATP + Deoxyuridine → ADP + DUMP + H+ | cytosol | 2.7.1.21 | WP_036583527.1 | -
5'-nucleotidase (dUMP) | DUMP + H2O → Deoxyuridine + Phosphate | cytosol | 3.1.3.89 | WP_036579627.1 or WP_036583945.1 or WP_036585789.1 | -
Deoxyuridine phosphorylase | Deoxyuridine + Phosphate ⇌ 2-Deoxy-D-ribose 1-phosphate + Uracil | cytosol | 2.4.2.4 | WP_036585152.1 or WP_081793604.1 | -
Purine-nucleoside phosphorylase (Deoxyadenosine) | Deoxyadenosine + Phosphate ⇌ 2-Deoxy-D-ribose 1-phosphate + Adenine | cytosol | 2.4.2.1 | WP_036585152.1 | -
Purine-nucleoside phosphorylase (Deoxyguanosine) | Deoxyguanosine + Phosphate ⇌ 2-Deoxy-D-ribose 1-phosphate + Guanine | cytosol | 2.4.2.4 | WP_036585152.1 | -
Purine-nucleoside phosphorylase (Deoxyinosine) | Deoxyinosine + Phosphate ⇌ 2-Deoxy-D-ribose 1-phosphate + Hypoxanthine | cytosol | 2.4.2.4 | WP_036585152.1 | -
Thymidine phosphorylase | Phosphate + Thymidine ⇌ 2-Deoxy-D-ribose 1-phosphate + Thymine | cytosol | 2.4.2.4 | WP_081793604.1 | -
Hypoxanthine dehydrogenase | H2O + Hypoxanthine + Nicotinamide adenine dinucleotide → H+ + Nicotinamide adenine dinucleotide - reduced + Xanthine | cytosol | 1.17.1.4 | WP_051587792.1 or WP_081793491.1 or WP_081793567.1 or WP_081793569.1 | -
Purine-nucleoside phosphorylase (Xanthosine) | Phosphate + Xanthosine ⇌ Alpha-D-Ribose 1-phosphate + Xanthine | cytosol | 2.4.2.1 | WP_036585152.1 | -
Purine-nucleoside phosphorylase (Adenosine) | Adenosine + Phosphate ⇌ Adenine + Alpha-D-Ribose 1-phosphate | cytosol | 2.4.2.1 | WP_036585152.1 | -
Adenine phosphoribosyltransferase | Adenine + 5-Phospho-alpha-D-ribose 1-diphosphate → AMP + Diphosphate | cytosol | 2.4.2.8 | WP_036581786.1 | -
Purine-nucleoside phosphorylase (Guanosine) | Guanosine + Phosphate ⇌ Guanine + Alpha-D-Ribose 1-phosphate | cytosol | 2.4.2.15 | WP_036585152.1 | -
Guanine deaminase | Guanine + H+ + H2O → Ammonium + Xanthine | cytosol | 3.5.4.3 | WP_036583218.1 | -
Xanthine dehydrogenase | H2O + Nicotinamide adenine dinucleotide + Xanthine → H+ + Nicotinamide adenine dinucleotide - reduced + Urate | cytosol | 1.17.1.4 | WP_051587792.1 or WP_081793491.1 or WP_081793567.1 or WP_081793569.1 | -
Xanthine phosphoribosyltransferase | 5-Phospho-alpha-D-ribose 1-diphosphate + Xanthine → Diphosphate + Xanthosine 5'-phosphate | cytosol | 2.4.2.8 | WP_036584086.1 or WP_036586162.1 | -
5'-nucleotidase (XMP) | H2O + Xanthosine 5'-phosphate → Phosphate + Xanthosine | cytosol | 3.1.3.5 | WP_036585789.1 | -
Guanine phosphoribosyltransferase | Guanine + 5-Phospho-alpha-D-ribose 1-diphosphate → GMP + Diphosphate | cytosol | 2.4.2.8 | WP_036581786.1 or WP_036582870.1 | -
Guanylate kinase (GMP:ATP) | ATP + GMP ⇌ ADP + GDP | cytosol | 2.7.4.8 | WP_036579773.1 or WP_036586435.1 | -
5'-nucleotidase (GMP) | GMP + H2O → Guanosine + Phosphate | cytosol | 3.1.3.5 | WP_036585789.1 | -
Purine-nucleoside phosphorylase (Inosine) | Inosine + Phosphate ⇌ Hypoxanthine + Alpha-D-Ribose 1-phosphate | cytosol | 2.4.2.15 | WP_036585152.1 | -
Hypoxanthine phosphoribosyltransferase (Hypoxanthine) | Hypoxanthine + 5-Phospho-alpha-D-ribose 1-diphosphate → IMP + Diphosphate | cytosol | 2.4.2.8 | WP_036582870.1 | -
Pyrimidine-nucleoside phosphorylase (uracil) | Phosphate + Uridine ⇌ Alpha-D-Ribose 1-phosphate + Uracil | cytosol | 2.4.2.3 | WP_081793604.1 | -
Uracil phosphoribosyltransferase | 5-Phospho-alpha-D-ribose 1-diphosphate + Uracil → Diphosphate + UMP | cytosol | 2.4.2.9 | WP_036583050.1 or WP_081793642.1 | -
5'-nucleotidase (UMP) | H2O + UMP → Phosphate + Uridine | cytosol | 3.1.3.5 | WP_036579627.1 or WP_036585789.1 | -
UMP kinase | ATP + UMP ⇌ ADP + UDP | cytosol | 2.7.4.4 | WP_036579309.1 or WP_036582656.1 | -
Thymidylate synthase | DUMP + 5,10-Methylenetetrahydrofolate → 7,8-Dihydrofolate + DTMP | cytosol | 2.1.1.45 | WP_036579550.1 | -
DTMP kinase | ATP + DTMP ⇌ ADP + DTDP | cytosol | 2.7.4.9 | WP_036584387.1 | -
Nucleoside-diphosphate kinase (ATP:dTDP) | ATP + DTDP ⇌ ADP + DTTP | cytosol | 2.7.4.6 | WP_036580177.1 or WP_036582591.1 | -
Nucleoside triphosphate pyrophosphorylase (dttp) | DTTP + H2O → DTMP + H+ + Diphosphate | cytosol | 3.6.1.19 | WP_036582840.1 | -
5'-nucleotidase (dTMP) | DTMP + H2O → Phosphate + Thymidine | cytosol | 3.1.3.89 | WP_036579627.1 or WP_036583945.1 or WP_036585789.1 | -
Thymidine kinase (ATP:thymidine) | ATP + Thymidine → ADP + DTMP + H+ | cytosol | 2.7.1.21 | WP_036583527.1 | -
Uridylate kinase (dUMP) | ATP + DUMP ⇌ ADP + DUDP | cytosol | 2.7.4.9 | WP_036579309.1 or WP_036582656.1 or WP_036584387.1 | -
Nucleoside-diphosphate kinase (ATP:dUDP) | ATP + DUDP ⇌ ADP + DUTP | cytosol | 2.7.4.6 | WP_036580177.1 or WP_036582591.1 | -
DUTP diphosphatase | DUTP + H2O → DUMP + H+ + Diphosphate | cytosol | 3.6.1.23 | WP_036579344.1 | -
Diguanylate cyclase | 2 GTP → 2 Diphosphate + Cyclic diguanosine monophosphate | cytosol | - | WP_036583191.1 or WP_036584634.1 or WP_036586065.1 or WP_051587815.1 or WP_051587843.1 or WP_051602291.1 or WP_081793439.1 or WP_081793609.1 or WP_081793751.1 | -
GTP amine hydrolysis (spontaneous) | GTP + H+ + H2O → Ammonium + XTP | cytosol | - | none (spontaneous) | -
Nucleoside triphosphate pyrophosphorylase (xtp) | H2O + XTP → H+ + Diphosphate + Xanthosine 5'-phosphate | cytosol | 3.6.1.66 | WP_036585713.1 | -
Linear diguanylate phosphodiesterase | H2O + 5-Phosphoguanylyl(3->5)guanosine → 2 GMP + H+ | cytosol | - | - | -
Nucleoside-diphosphate kinase (ATP:GDP) | ATP + GDP ⇌ ADP + GTP | cytosol | 2.7.4.6 | WP_036580177.1 or WP_036582591.1 | -
Nucleoside-diphosphate kinase (ATP:UDP) | ATP + UDP ⇌ ADP + UTP | cytosol | 2.7.4.6 | WP_036580177.1 or WP_036582591.1 | -
Nucleoside triphosphate pyrophosphorylase (utp) | H2O + UTP → H+ + Diphosphate + UMP | cytosol | 3.6.1.8 | WP_036582840.1 | -
Nicotinate-nucleotide adenylyltransferase | ATP + H+ + Nicotinate D-ribonucleotide ⇌ Deamino-NAD+ + Diphosphate | cytosol | 2.7.7.18 | WP_036580984.1 or WP_081793469.1 | -
5'-nucleotidase (CMP) | CMP + H2O → Cytidine + Phosphate | cytosol | 3.1.3.91 | WP_036585789.1 | -
Cytidine deaminase | Cytidine + H+ + H2O → Ammonium + Uridine | cytosol | 3.5.4.5 | WP_051587555.1 | -
5'-nucleotidase (AMP) | AMP + H2O → Adenosine + Phosphate | cytosol | 3.1.3.5 | WP_036585789.1 | -
Adenosine deaminase | Adenosine + H+ + H2O → Inosine + Ammonium | cytosol | 3.5.4.4 | WP_081793718.1 | -
Nucleoside-triphosphatase (GTP) | GTP + H2O → GDP + H+ + Phosphate | cytosol | 3.6.5.6 | WP_036580649.1 | -
Nucleoside triphosphate pyrophosphorylase (gtp) | GTP + H2O → GMP + H+ + Diphosphate | cytosol | 3.6.1.8 | WP_036581005.1 or WP_036582840.1 | -
Nucleoside triphosphate pyrophosphorylase (atp) | ATP + H2O → AMP + H+ + Diphosphate | cytosol | 3.6.1.8 | WP_036582840.1 | -
Nucleoside triphosphate tripolyhydrolase | GTP + H2O → Guanosine + Inorganic triphosphate | cytosol | - | WP_036583199.1 | -
Pyruvate kinase(2) | H+ + Phosphoenolpyruvate + UDP → Pyruvate + UTP | cytosol | 2.7.1.40 | WP_036584863.1 | -
Pyruvate kinase(3) | GDP + H+ + Phosphoenolpyruvate → GTP + Pyruvate | cytosol | 2.7.1.40 | WP_036584863.1 | -
Ribonucleoside-diphosphate reductase (ADP) | ADP + Reduced thioredoxin → DADP + H2O + Oxidized thioredoxin | cytosol | 1.17.4.1 | WP_036667497.1 or (WP_036581919.1 and WP_036581926.1) | -
Deoxyadenylate kinase | ATP + DAMP ⇌ ADP + DADP | cytosol | 2.7.4.3 | WP_036580092.1 or WP_036582498.1 | -
Nucleoside-diphosphate kinase (ATP:dADP) | ATP + DADP ⇌ ADP + DATP | cytosol | 2.7.4.6 | WP_036580177.1 or WP_036582591.1 | -
DATP amine hydrolysis (spontaneous) | DATP + H+ + H2O → DITP + Ammonium | cytosol | - | none (spontaneous) | -
Nucleoside triphosphate pyrophosphorylase (ditp) | DITP + H2O → DIMP + H+ + Diphosphate | cytosol | 3.6.1.66 | WP_036582840.1 or WP_036585713.1 | -
5'-nucleotidase (dIMP) | DIMP + H2O → Deoxyinosine + Phosphate | cytosol | - | WP_036583945.1 | -
Nucleoside triphosphate pyrophosphorylase (datp) | DATP + H2O → DAMP + H+ + Diphosphate | cytosol | 3.6.1.19 | WP_036582840.1 | -
5'-nucleotidase (dAMP) | DAMP + H2O → Deoxyadenosine + Phosphate | cytosol | 3.1.3.89 | WP_036583945.1 or WP_036585789.1 | -
Deoxyadenosine deaminase | Deoxyadenosine + H+ + H2O → Deoxyinosine + Ammonium | cytosol | 3.5.4.4 | WP_081793718.1 | -
Ribonucleoside-diphosphate reductase (GDP) | GDP + Reduced thioredoxin → DGDP + H2O + Oxidized thioredoxin | cytosol | 1.17.4.1 | WP_036667497.1 or (WP_036581919.1 and WP_036581926.1) | -
Deoxyguanylate kinase (dGMP:ATP) | ATP + DGMP ⇌ ADP + DGDP | cytosol | 2.7.4.8 | WP_036579773.1 or WP_036586435.1 | -
Nucleoside-diphosphate kinase (ATP:dGDP) | ATP + DGDP ⇌ ADP + DGTP | cytosol | 2.7.4.6 | WP_036580177.1 or WP_036582591.1 | -
Nucleoside triphosphate pyrophosphorylase (dgtp) | DGTP + H2O → DGMP + H+ + Diphosphate | cytosol | 3.6.1.19 | WP_036581005.1 or WP_036582840.1 | -
5'-nucleotidase (dGMP) | DGMP + H2O → Deoxyguanosine + Phosphate | cytosol | 3.1.3.89 | WP_036583945.1 or WP_036585789.1 | -
Nucleoside triphosphate tripolyhydrolase | DGTP + H2O → Deoxyguanosine + Inorganic triphosphate | cytosol | 3.1.5.1 | WP_036583199.1 | -
Ribonucleoside-diphosphate reductase (UDP) | Reduced thioredoxin + UDP → DUDP + H2O + Oxidized thioredoxin | cytosol | 1.17.4.1 | WP_036667497.1 or (WP_036581919.1 and WP_036581926.1) | -

Genes: WP_081793718.1, WP_036580092.1, WP_036581786.1, WP_051587555.1, WP_036582656.1, WP_036582498.1, WP_036579773.1, WP_036586435.1, WP_036583191.1, WP_036584634.1, WP_036586065.1, WP_051587815.1, WP_051587843.1, WP_051602291.1, WP_081793439.1, WP_081793609.1, WP_081793751.1, WP_036584387.1, WP_036583527.1, WP_036585152.1, WP_081793604.1, WP_036579344.1, WP_036583218.1, WP_036582870.1, WP_051587792.1, WP_081793491.1, WP_081793567.1, WP_081793569.1, WP_036580177.1, WP_036582591.1, WP_036580984.1, WP_081793469.1, WP_036579627.1, WP_036583945.1, WP_036585789.1, WP_036580649.1, WP_036581005.1, WP_036582840.1, WP_036585713.1, WP_036583199.1, WP_036584262.1, WP_036584863.1, WP_036667497.1, WP_036581919.1, WP_036581926.1, WP_036579550.1, WP_036579309.1, WP_036583050.1, WP_081793642.1, WP_036584086.1, WP_036586162.1

Subsystem: Nucleotide Salvage Pathway